Organism: Rattus norvegicus (translated from human by orthology)

Regulation collected from pathway and interaction resources:
- Akt1 (RAC-alpha serine/threonine-protein kinase) activates [this gene product] [PhosphoSite, SIGNOR; PMID 25378391]
- Binding partners, no direction known: A6I1C1 [HPRD, SPIKE; PMID 16169070]; Eef1g [HPRD, SPIKE; PMID 16169070]; Eif4ebp1 [HPRD, SPIKE; PMID 16169070]; [this gene product] [HINT, HPRD; PMID 18823933, 8626466]

Target: Mvd
Identifier: A0A8I6G6D2